Lipoprotein biosynthesis (signal peptide cleavage) in Desulfobulbus propionicus DSM 2032

Class: Protein modification. Proteins placed by automatic annotation (unreviewed entries).

Other members. Genes: lspA (Despr_2393, A0A7U4DPX6)
